Chromatin organisation > post-translational histone modification > histone acetylation > NuA4 histone acetyltransferase complex > Piccolo module > methylation reader component ING1
Oryza sativa ssp. japonica, MapMan bin assignment (PLAZA 5.0)

Identifier: 12.3.1.1.1.4
Parent bin: Chromatin organisation > post-translational histone modification > histone acetylation > NuA4 histone acetyltransferase complex > Piccolo module

Genes assigned to this bin (2):
- LOC4334105 (PHD finger protein ING2)
- LOC4331591 (PHD finger protein ING1)
